DNA replication in Coniochaeta pulveracea

Class: Genetic information processing. Proteins placed by automatic annotation (unreviewed entries).

Member: ribonucleoside-diphosphate reductase (EC 1.17.4.1). Genes: RNR1 (DL546_004603, A0A420Y4X3)
  a 2'-deoxyribonucleoside 5'-diphosphate + [thioredoxin]-disulfide + H2O = a ribonucleoside 5'-diphosphate + [thioredoxin]-dithiol [RHEA:23252]
